Cell cycle organisation > DNA replication > endoreduplication > somatic DNA topoisomerase VI complex
Musa acuminata, MapMan bin assignment (PLAZA 5.0)

Identifier: 13.2.6.1
Parent bin: Cell cycle organisation > DNA replication > endoreduplication
Child terms with annotated genes: Cell cycle organisation > DNA replication > endoreduplication > somatic DNA topoisomerase VI complex > subunit TOP6A (1); Cell cycle organisation > DNA replication > endoreduplication > somatic DNA topoisomerase VI complex > subunit TOP6B (1)

Cell cycle organisation > DNA replication > endoreduplication > somatic DNA topoisomerase VI complex > subunit TOP6A (1):
Ma06_g34830

Cell cycle organisation > DNA replication > endoreduplication > somatic DNA topoisomerase VI complex > subunit TOP6B (1):
Ma01_g00040
